One subsystem of AGORA2 Clostridium sphenoides JCM 1415, a genome-scale metabolic model of Clostridium sphenoides JCM 1415, version 2.01: 14 reactions and 12 genes.

- chorismate + L-glutamine => 4-amino-4-deoxychorismate + L-glutamate in the cytosol. 4-amino-4-deoxychorismate synthase (EC 2.6.1.85), encoded by BMX69_RS16040. MetaNetX MNXR30623.
- ATP + Dihydropteroate + L-glutamate => ADP + 7,8-Dihydrofolate + H+ + phosphate in the cytosol. dihydrofolate synthase (EC 6.3.2.12), encoded by BMX69_RS04560 and BMX69_RS04560. MetaNetX MNXR32670.
- 7,8-Dihydrofolate + NADP+ <=> Folate + NADPH in the cytosol. dihydrofolate reductase (EC 1.5.1.3), encoded by BMX69_RS12645 or BMX69_RS10785. MetaNetX MNXR2269.
- 7,8-Dihydrofolate + H+ + NADPH <=> NADP+ + 5,6,7,8-Tetrahydrofolate in the cytosol. Dihydrofolate Reductase (EC 1.5.1.3), encoded by BMX69_RS10785 or BMX69_RS12645. Rhea 15012; KEGG R00939; MetaNetX MNXR97401.
- ATP + L-glutamate + 5,6,7,8-Tetrahydrofolate => ADP + H+ + phosphate + Tetrahydrofolyl-[Glu](2) in the cytosol. TetrahydrofolateL-glutamate gamma-ligase (ADP-forming) (EC 6.3.2.17), encoded by BMX69_RS04560 and BMX69_RS04560. MetaNetX MNXR82872.
- ATP + Formate + 5,6,7,8-Tetrahydrofolate => 10-Formyltetrahydrofolate + ADP + phosphate in the cytosol. Formate-Tetrahydrofolate Ligase (EC 6.3.2.17), encoded by BMX69_RS08275. MetaNetX MNXR2319.
- 10-Formyltetrahydrofolate + ATP + 4 L-glutamate => 10-formyltetrahydrofolate-[Glu](5) + ADP + 3 H2O + H+ + phosphate in the cytosol. Folylpolyglutamate Synthetase (10Fthf) (EC 6.3.2.17), encoded by BMX69_RS04560 and BMX69_RS04560. MetaNetX MNXR81305.
- H2O + 5,10-Methenyltetrahydrofolate <=> 10-Formyltetrahydrofolate + H+ in the cytosol. Methenyltetrahydrofolate Cyclohydrolase (EC 3.5.4.9), encoded by BMX69_RS08275 or (BMX69_RS14380 and BMX69_RS14380). Rhea 23703; KEGG R01655; MetaNetX MNXR101748.
- 7,8-dihydroneopterin 3-triphosphate(4-) + 3 H2O => Dihydroneopterin + 2 H+ + 3 phosphate in the cytosol. alkaline phosphatase (Dihydroneopterin) (EC 3.1.3.1), encoded by BMX69_RS10120. MetaNetX MNXR603.
- meso-2,6-Diaminoheptanedioate + H2O + NADP+ <=> H+ + L-2-Amino-6-oxopimelate + NADPH + Ammonium in the cytosol. Meso-diaminopimelate D-dehydrogenase (EC 1.4.1.16), encoded by BMX69_RS20375. MetaNetX MNXR93769.
- 5-Formiminotetrahydrofolate + 2 H+ <=> 5,10-Methenyltetrahydrofolate + Ammonium in the cytosol. Formiminotetrahydrofolate Cyclodeaminase (Ec 4.3.1.4) (EC 3.2.1.18), encoded by BMX69_RS14385. MetaNetX MNXR82885.
- 5,10-Methylenetetrahydrofolate + NADP+ <=> 5,10-Methenyltetrahydrofolate + NADPH in the cytosol. Methylenetetrahydrofolate Dehydrogenase (NADP) (EC 1.5.1.5), encoded by BMX69_RS14380 and BMX69_RS14380. Rhea 22815; KEGG R01220; MetaNetX MNXR101749.
- 5-formyltetrahydrofolate(2-) + ATP => ADP + 5,10-Methenyltetrahydrofolate + phosphate in the cytosol. 5-Formethyltetrahydrofolate Cyclo-Ligase (EC 6.3.3.2), encoded by BMX69_RS07985. Rhea 10491; KEGG R02301; MetaNetX MNXR99668.
- 5-Methyltetrahydrofolate + NADP+ <=> 2 H+ + 5,10-Methylenetetrahydrofolate + NADPH in the cytosol. methylenetetrahydrofolate reductase NADPH2 (EC 1.5.1.20), encoded by BMX69_RS10175 or BMX69_RS18100. MetaNetX MNXR3645.

Subsystem: Folate metabolism